# Predicted complex C1orf159-DOT1L-MAGEA8-MLLT10 and others
Organism: Homo sapiens
Complex Portal accession: CPX-24126

Components:
1. MAGEA8 (Melanoma-associated antigen 8, UniProt P43361)
2. MLLT10 (Protein AF-10, UniProt P55197)
3. DOT1L (Histone-lysine N-methyltransferase, H3 lysine-79 specific, UniProt Q8TEK3)
4. UQCC5 (Ubiquinol-cytochrome c reductase complex assembly factor 5, UniProt Q8WVI0)
5. C1orf159 (Uncharacterized protein C1orf159, UniProt Q96HA4)
6. SETDB2 (Histone-lysine N-methyltransferase SETDB2, UniProt Q96T68)
7. SENP7 (Sentrin-specific protease 7, UniProt Q9BQF6)

hu.MAP: huMAP3_13261.1
Evidence: machine learning method evidence used in automatic assertion (ECO:0008004)